A KEGG organism pathway
Organism: Athene noctua (little owl) (Eukaryotes > Animals > Birds > Strigiformes)
Genes are placed on KEGG's reference pathway by orthology. The organism may not use every step.
Only part of this genome's gene assignments is listed here.

Interactions and regulation (reference wiring, genes placed by orthology):
* L-Noradrenaline activates ADRB1.
* ADRB1 activates GNAS.
* GNAS activates ADCY1 group (ADCY1, ADCY2, ADCY3, ADCY5, ADCY6, ADCY7, ADCY8, ADCY9).
* ADCY1 group activates RAPGEF3/RAPGEF4.
* RAPGEF3/RAPGEF4 activates MAPK11 group (MAPK11, MAPK12, MAPK13, MAPK14).
* L-Adrenaline activates ADRB1.
* Isoproterenol activates ADRB1.
* KCNK2 binds POPDC2/POPDC3.
* 3',5'-Cyclic AMP activates PRKACB/141972081 [PKA] and POPDC2/POPDC3.
* PRKACB/141972081 [PKA] activates ATP1B1 group (ATP1B1, ATP1B3, ATP1B4, FXYD2), SLC9A1, KCNQ1/KCNE1/141958853 [KCNQ1], ATP2B1/ATP2B2/ATP2B4, SLC8A3/SLC8A1/SLC8A2, SCN4B/141957814 [SCN5A], CACNA1C group (CACNA1C, CACNA1D, CACNA1S, CACNA2D1, CACNA2D3, CACNG1, CACNG3, CACNG4, CACNG5), RYR2, PLN, PPP1R1A and CREB1 group (CREB1, ATF4, CREB3L2, CREB3L1, CREB3L3, CREB5) by phosphorylation.
* PLN binds ATP2A2/ATP2A3/141972909 [ATP2A].
* PPP1R1A inhibits PPP1CB/PPP1CA/PPP1CC.
* PPP1CB/PPP1CA/PPP1CC activates PLN by dephosphorylation.
* GNAI1/GNAI2/GNAI3 activates MAPK1 and PIK3CG/PIK3R5/PIK3R6.
* PIK3CG/PIK3R5/PIK3R6 activates AKT3/AKT1/AKT2.
* PPP2CB group (PPP2CB, PPP2CA, PPP2R1A, PPP2R2C, PPP2R2D, PPP2R2B, PPP2R2A, PPP2R3B, PPP2R3C, PPP2R3A, PPP2R5A, PPP2R5D, PPP2R5C, PPP2R5E) inhibits CACNA1C group and RYR2 by dephosphorylation.
* Calcium cation activates CALM2 group (CALM2, CALM1, CALML4, 141958749 [CALM]) and RYR2.
* CALM2 group activates CAMK2D group (CAMK2D, CAMK2G, CAMK2A, CAMK2B).
* CAMK2D group activates SCN4B/141957814 [SCN5A], CACNA1C group and RYR2 by phosphorylation.
* PPP1CB/PPP1CA/PPP1CC inhibits CACNA1C group and RYR2 by dephosphorylation.
* TNNT2 dissociates from ACTC1.
* ACTC1 binds MYL2/MYL3/141970105 [MYL4].
* PPP2CB group inhibits PPP1R1A by dephosphorylation.
* AGTR1/AGTR2 activates 141973918 [GNAQ].
* 141973918 [GNAQ] activates PLCB1/PLCB4/PLCB2.
* PLCB1/PLCB4/PLCB2 activates Diacylglycerol and D-myo-Inositol 1,4,5-trisphosphate.
* Diacylglycerol activates PRKCA.
* PRKCA activates PPP1R1A by phosphorylation.
* PRKCA activates MAPK1.
* L-Noradrenaline activates ADRA1A/ADRA1B/ADRA1D.
* ADRA1A/ADRA1B/ADRA1D activates 141973918 [GNAQ].
* L-Adrenaline activates ADRA1A/ADRA1B/ADRA1D.
* TPM4 binds ACTC1.
* Calcium cation activates PRKCA.

Genes:
* FXYD2 (141970609): sodium/potassium-transporting ATPase subunit gamma (FXYD domain-containing ion transport regulator 2) [K01538]
* ATP1B1 (141956906): sodium/potassium-transporting ATPase subunit beta [K01540]
* ATP1B3 (141963418): sodium/potassium-transporting ATPase subunit beta [K01540]
* ATP1B4 (141964829): sodium/potassium-transporting ATPase subunit beta [K01540]
* BCL2 (141957674): apoptosis regulator Bcl-2 [K02161]
* CALM2 (141956431): calmodulin [K02183]
* 141958749: calmodulin [K02183]
* CALM1 (141961576): calmodulin [K02183]
* CALML4 (141965471): calmodulin [K02183]
* PRKCA (141967990): classical protein kinase C alpha type [K02677; EC 2.7.11.13]
* PPP2R1A (141972495): serine/threonine-protein phosphatase 2A regulatory subunit A [K03456]
* ADRA1A (141971295): adrenergic receptor alpha-1A [K04135]
* ADRA1B (141965038): adrenergic receptor alpha-1B [K04136]
* ADRA1D (141959553): adrenergic receptor alpha-1D [K04137]
* ADRB1 (141961147): adrenergic receptor beta-1 [K04141]
* AGTR1 (141963225): angiotensin II receptor type 1 [K04166]
* AGTR2 (141964646): angiotensin II receptor type 2 [K04167]
* PRKACB (141960651): protein kinase A [K04345; EC 2.7.11.11]
* 141972081: protein kinase A [K04345; EC 2.7.11.11]
* RAPGEF4 (141962297): Rap guanine nucleotide exchange factor 4 [K04351]
* PPP2R2C (141959992): serine/threonine-protein phosphatase 2A regulatory subunit B [K04354]
* PPP2R2D (141961220): serine/threonine-protein phosphatase 2A regulatory subunit B [K04354]
* PPP2R2B (141965117): serine/threonine-protein phosphatase 2A regulatory subunit B [K04354]
* PPP2R2A (141971206): serine/threonine-protein phosphatase 2A regulatory subunit B [K04354]
* MAPK1 (141967616): mitogen-activated protein kinase 1/3 [K04371; EC 2.7.11.24]
* ATF4 (141959104): cyclic AMP-dependent transcription factor ATF-4 [K04374]
* PPP2CB (141960212): serine/threonine-protein phosphatase 2A catalytic subunit [K04382; EC 3.1.3.16]
* PPP2CA (141965048): serine/threonine-protein phosphatase 2A catalytic subunit [K04382; EC 3.1.3.16]
* MAPK11 (141959339): p38 MAP kinase [K04441; EC 2.7.11.24]
* MAPK12 (141959340): p38 MAP kinase [K04441; EC 2.7.11.24]
* MAPK13 (141969452): p38 MAP kinase [K04441; EC 2.7.11.24]
* MAPK14 (141969453): p38 MAP kinase [K04441; EC 2.7.11.24]
* AKT3 (141956346): RAC serine/threonine-protein kinase [K04456; EC 2.7.11.1]
* AKT1 (141961664): RAC serine/threonine-protein kinase [K04456; EC 2.7.11.1]
* AKT2 (141974103): RAC serine/threonine-protein kinase [K04456; EC 2.7.11.1]
* CAMK2D (141960201): calcium/calmodulin-dependent protein kinase (CaM kinase) II [K04515; EC 2.7.11.17]
* CAMK2G (141960923): calcium/calmodulin-dependent protein kinase (CaM kinase) II [K04515; EC 2.7.11.17]
* CAMK2A (141965062): calcium/calmodulin-dependent protein kinase (CaM kinase) II [K04515; EC 2.7.11.17]
* CAMK2B (141971383): calcium/calmodulin-dependent protein kinase (CaM kinase) II [K04515; EC 2.7.11.17]
* GNAI1 (141959403): guanine nucleotide-binding protein G(i) subunit alpha [K04630]
* GNAI2 (141964105): guanine nucleotide-binding protein G(i) subunit alpha [K04630]
* GNAI3 (141969719): guanine nucleotide-binding protein G(i) subunit alpha [K04630]
* GNAS (141967144): guanine nucleotide-binding protein G(s) subunit alpha [K04632]
* 141973918: guanine nucleotide-binding protein G(q) subunit alpha [K04634]
* 141957814: voltage-gated sodium channel type V alpha [K04838]
* SCN4B (141970688): voltage-gated sodium channel type IV beta [K04848]
* CACNA1C (141958986): voltage-dependent calcium channel L type alpha-1C [K04850]
* CACNA1D (141964359): voltage-dependent calcium channel L type alpha-1D [K04851]
* CACNA1S (141969684): voltage-dependent calcium channel L type alpha-1S [K04857]
* CACNA2D1 (141959406): voltage-dependent calcium channel alpha-2/delta-1 [K04858]
* CACNA2D3 (141964149): voltage-dependent calcium channel alpha-2/delta-3 [K04860]
* CACNG1 (141967947): voltage-dependent calcium channel gamma-1 [K04866]
* CACNG3 (141966464): voltage-dependent calcium channel gamma-3 [K04868]
* CACNG4 (141967971): voltage-dependent calcium channel gamma-4 [K04869]
* CACNG5 (141967836): voltage-dependent calcium channel gamma-5 [K04870]
* KCNE1 (141971618): potassium voltage-gated channel Isk-related subfamily E member 1 [K04894]
* KCNK2 (141957678): potassium channel subfamily K member 2 [K04913]
* 141958853: potassium voltage-gated channel KQT-like subfamily member 1 [K04926]
* KCNQ1 (141966005): potassium voltage-gated channel KQT-like subfamily member 1 [K04926]
* RYR2 (141956337): ryanodine receptor 2 [K04962]
* SLC9A1 (141969950): solute carrier family 9 (sodium/hydrogen exchanger), member 1 [K05742]
* SLC8A3 (141962086): solute carrier family 8 (sodium/calcium exchanger) [K05849]
* SLC8A1 (141971389): solute carrier family 8 (sodium/calcium exchanger) [K05849]
* SLC8A2 (141972742): solute carrier family 8 (sodium/calcium exchanger) [K05849]
* ATP2B1 (141959195): P-type Ca2+ transporter type 2B [K05850; EC 7.2.2.10]
* ATP2B2 (141964363): P-type Ca2+ transporter type 2B [K05850; EC 7.2.2.10]
* ATP2B4 (141969673): P-type Ca2+ transporter type 2B [K05850; EC 7.2.2.10]
* PLN (141956135): phospholamban [K05852]
* ATP2A2 (141967257): P-type Ca2+ transporter type 2A [K05853; EC 7.2.2.10]
* ATP2A3 (141968143): P-type Ca2+ transporter type 2A [K05853; EC 7.2.2.10]
* 141972909: P-type Ca2+ transporter type 2A [K05853; EC 7.2.2.10]
* PLCB1 (141963196): phosphatidylinositol phospholipase C, beta [K05858; EC 3.1.4.11]
* PLCB4 (141963387): phosphatidylinositol phospholipase C, beta [K05858; EC 3.1.4.11]
* PLCB2 (141965809): phosphatidylinositol phospholipase C, beta [K05858; EC 3.1.4.11]
* CREB1 (141962731): cyclic AMP-responsive element-binding protein 1 [K05870]
* PPP1CB (141956430): serine/threonine-protein phosphatase PP1 catalytic subunit [K06269; EC 3.1.3.16]
* PPP1CA (141965966): serine/threonine-protein phosphatase PP1 catalytic subunit [K06269; EC 3.1.3.16]
* PPP1CC (141967415): serine/threonine-protein phosphatase PP1 catalytic subunit [K06269; EC 3.1.3.16]
* RAPGEF3 (141971843): Rap guanine nucleotide exchange factor 3 [K08014]
* ADCY1 (141957787): adenylate cyclase 1 [K08041; EC 4.6.1.1]
* ADCY2 (141957642): adenylate cyclase 2 [K08042; EC 4.6.1.1]
* ADCY3 (141955859): adenylate cyclase 3 [K08043; EC 4.6.1.1]
* ADCY5 (141962821): adenylate cyclase 5 [K08045; EC 4.6.1.1]
* ADCY6 (141971980): adenylate cyclase 6 [K08046; EC 4.6.1.1]
* ADCY7 (141963802): adenylate cyclase 7 [K08047; EC 4.6.1.1]
* ADCY8 (141957261): adenylate cyclase 8 [K08048; EC 4.6.1.1]
* ADCY9 (141966641): adenylate cyclase 9 [K08049; EC 4.6.1.1]
* PPP1R1A (141971852): protein phosphatase 1 regulatory subunit 1A [K08050]
* CREB5 (141957108): cyclic AMP-responsive element-binding protein 5 [K09047]
* CREB3L2 (141958948): cyclic AMP-responsive element-binding protein 3 [K09048]
* CREB3L1 (141962021): cyclic AMP-responsive element-binding protein 3 [K09048]
* CREB3L3 (141971057): cyclic AMP-responsive element-binding protein 3 [K09048]
* MYL2 (141967294): myosin regulatory light chain 2 [K10351]
* TPM4 (141970894): tropomyosin 4 [K10375]
* PPP2R3B (141961235): serine/threonine-protein phosphatase 2A regulatory subunit B'' [K11583]
* PPP2R3C (141961860): serine/threonine-protein phosphatase 2A regulatory subunit B'' [K11583]
* PPP2R3A (141963359): serine/threonine-protein phosphatase 2A regulatory subunit B'' [K11583]
* PPP2R5A (141956478): serine/threonine-protein phosphatase 2A regulatory subunit B' [K11584]
* PPP2R5D (141957555): serine/threonine-protein phosphatase 2A regulatory subunit B' [K11584]
* PPP2R5C (141961629): serine/threonine-protein phosphatase 2A regulatory subunit B' [K11584]
* PPP2R5E (141961685): serine/threonine-protein phosphatase 2A regulatory subunit B' [K11584]
* TNNT2 (141969445): troponin T, cardiac muscle [K12045]
* ACTC1 (141962138): actin, alpha cardiac muscle [K12314]
* MYL3 (141958248): myosin light chain 3 [K12749]
* 141970105: myosin light chain 4 [K12750]
* PIK3CG (141959376): phosphatidylinositol-4,5-bisphosphate 3-kinase catalytic subunit gamma [K21289; EC 2.7.1.153]
* PIK3R5 (141967687): phosphoinositide-3-kinase regulatory subunit 5/6 [K21290]
* PIK3R6 (141967777): phosphoinositide-3-kinase regulatory subunit 5/6 [K21290]
* POPDC2 (141956485): popeye domain-containing protein 2 [K26206]
* POPDC3 (141956088): popeye domain-containing protein 3 [K26207]

This pathway is Adrenergic signaling in cardiomyocytes - Athene noctua (little owl).
KEGG pathway anoc04261
Class: Organismal Systems > Circulatory system
